Biotin metabolism - Aliivibrio fischeri MJ11
KEGG pathway vfm00780
Organism: Aliivibrio fischeri MJ11 (Prokaryotes > Bacteria > other Gammaproteobacteria > Aliivibrio)
The steps and any description are KEGG's general ones. This genome's genes are matched to them by orthology.
Class: Metabolism > Metabolism of cofactors and vitamins

Biotin (vitamin H or vitamin B7) is the essential cofactor of biotin-dependent carboxylases, such as pyruvate carboxylase and acetyl-CoA carboxylase. Mammals cannot synthesize biotin, while in bacteria, fungi, and plants it is synthesized from pimelate thioester through different pathways. In E. coli and many organisms, pimelate thioester is derived from malonyl-ACP. The pathway starts with the methylation to malonyl-ACP methyl ester, followed by the fatty acid chain elongation cycle to form pimeloyl-ACP methyl ester, which is then demethylated to form pimeloyl-ACP. Pimeloyl-ACP is converted to biotin through the final four steps in the biotin bicyclic ring assembly, which are conserved among biotin-producing organisms. In B. subtilis, biotin is derived from pimeloyl-ACP formed by oxidative cleavage of long-chain acyl-ACPs. Some bacteria synthesize biotin from pimeloyl-CoA derived from pimelate. Biotin is covalently attached to biotin-dependent carboxylase by biotin protein ligase, also known as holocarboxylase synthase in mammals, to form an active holocarboxylase. After degradation of the biotinylated carboxylase into biocytin, it is further degraded by biotinidase to release free biotin, which is recycled in holocarboxylase synthesis. Biotin is catabolized by beta-oxidation of the valeric acid side chain or oxidation of sulfur in the heterocyclic ring.

## Biotin biosynthesis, pimeloyl-ACP/CoA => biotin (module M00123, complete in this genome)
(1) Pimeloyl-[acyl-carrier protein] => 8-Amino-7-oxononanoate. Pimeloyl-[acyl-carrier protein] + L-Alanine <=> 8-Amino-7-oxononanoate + Acyl-carrier protein + CO2 (R10124, EC 2.3.1.47). Catalysed by 8-amino-7-oxononanoate synthase: bioF (VFMJ11_A0869).
(2) New starting compound: Pimeloyl-CoA => 8-Amino-7-oxononanoate. Pimeloyl-CoA + L-Alanine <=> 8-Amino-7-oxononanoate + CoA + CO2 (R03210, EC 2.3.1.47). Catalysed by 8-amino-7-oxononanoate synthase: bioF.
(3) 8-Amino-7-oxononanoate => 7,8-Diaminononanoate. S-Adenosyl-L-methionine + 8-Amino-7-oxononanoate <=> S-Adenosyl-4-methylthio-2-oxobutanoate + 7,8-Diaminononanoate (R03231, EC 2.6.1.62). Catalysed by adenosylmethionine---8-amino-7-oxononanoate aminotransferase: bioA (VFMJ11_A0871).
(4) 7,8-Diaminononanoate => Dethiobiotin. ATP + 7,8-Diaminononanoate + CO2 <=> ADP + Orthophosphate + Dethiobiotin (R03182, EC 6.3.3.3). Catalysed by dethiobiotin synthetase: bioD (VFMJ11_A0867).
(5) Dethiobiotin => Biotin. Dethiobiotin + Sulfur donor + 2 S-Adenosyl-L-methionine + 2 e- + 2 H+ <=> Biotin + 2 L-Methionine + 2 5'-Deoxyadenosine (R01078, EC 2.8.1.6). Catalysed by biotin synthase: bioB (VFMJ11_A0870).

## Pimeloyl-ACP biosynthesis, BioC-BioH pathway, malonyl-ACP => pimeloyl-ACP (module M00572, partly present)
(1) Malonyl-[acyl-carrier protein] => Malonyl-[acp] methyl ester. S-Adenosyl-L-methionine + Malonyl-[acyl-carrier protein] <=> S-Adenosyl-L-homocysteine + Malonyl-[acp] methyl ester (R09543, EC 2.1.1.197). Catalysed by malonyl-CoA O-methyltransferase: bioC (VFMJ11_A0868).
(2) Malonyl-[acp] methyl ester => 3-Ketoglutaryl-[acp] methyl ester. Malonyl-[acp] methyl ester + Malonyl-[acyl-carrier protein] <=> 3-Ketoglutaryl-[acp] methyl ester + CO2 + Acyl-carrier protein (R10115, EC 2.3.1.179, 2.3.1.41). Catalysed by 3-oxoacyl-[acyl-carrier-protein] synthase I: VFMJ11_0895, VFMJ11_1826; 3-oxoacyl-[acyl-carrier-protein] synthase II: VFMJ11_0898, fabF (VFMJ11_1865).
(3) 3-Ketoglutaryl-[acp] methyl ester => 3-Hydroxyglutaryl-[acp] methyl ester. 3-Ketoglutaryl-[acp] methyl ester + NADPH + H+ <=> 3-Hydroxyglutaryl-[acp] methyl ester + NADP+ (R10116, EC 1.1.1.100). Catalysed by 3-oxoacyl-[acyl-carrier protein] reductase: VFMJ11_0897, fabG (VFMJ11_1867).
(4) 3-Hydroxyglutaryl-[acp] methyl ester => Enoylglutaryl-[acp] methyl ester. 3-Hydroxyglutaryl-[acp] methyl ester <=> Enoylglutaryl-[acp] methyl ester + H2O (R10117, EC 4.2.1.59). Catalysed by 3-hydroxyacyl-[acyl-carrier-protein] dehydratase: fabZ (VFMJ11_2085).
(5) Enoylglutaryl-[acp] methyl ester => Glutaryl-[acp] methyl ester. Reaction R10118. No gene is listed for this step.
(6) Glutaryl-[acp] methyl ester => 3-Ketopimeloyl-[acp] methyl ester. Glutaryl-[acp] methyl ester + Malonyl-[acyl-carrier protein] <=> 3-Ketopimeloyl-[acp] methyl ester + CO2 + Acyl-carrier protein (R10119, EC 2.3.1.179, 2.3.1.41). Catalysed by 3-oxoacyl-[acyl-carrier-protein] synthase I: VFMJ11_0895, VFMJ11_1826; 3-oxoacyl-[acyl-carrier-protein] synthase II: VFMJ11_0898, fabF.
(7) 3-Ketopimeloyl-[acp] methyl ester => 3-Hydroxypimeloyl-[acp] methyl ester. 3-Ketopimeloyl-[acp] methyl ester + NADPH + H+ <=> 3-Hydroxypimeloyl-[acp] methyl ester + NADP+ (R10120, EC 1.1.1.100). Catalysed by 3-oxoacyl-[acyl-carrier protein] reductase: VFMJ11_0897, fabG.
(8) 3-Hydroxypimeloyl-[acp] methyl ester => Enoylpimeloyl-[acp] methyl ester. 3-Hydroxypimeloyl-[acp] methyl ester <=> Enoylpimeloyl-[acp] methyl ester + H2O (R10121, EC 4.2.1.59). Catalysed by 3-hydroxyacyl-[acyl-carrier-protein] dehydratase: fabZ.
(9) Enoylpimeloyl-[acp] methyl ester => Pimeloyl-[acyl-carrier protein] methyl ester. Reaction R10122. No gene is listed for this step.
(10) Pimeloyl-[acyl-carrier protein] methyl ester => Pimeloyl-[acyl-carrier protein]. Pimeloyl-[acyl-carrier protein] methyl ester + H2O <=> Pimeloyl-[acyl-carrier protein] + Methanol (R09725, EC 3.1.1.85). Catalysed by pimeloyl-[acyl-carrier protein] methyl ester esterase: bioH (VFMJ11_0116).

## Further reactions
* 8-Amino-7-(carboxyamino)nonanoate => Dethiobiotin. 8-Amino-7-(carboxyamino)nonanoate + ATP <=> Dethiobiotin + ADP + Orthophosphate (R12934, EC 6.3.3.3). Catalysed by dethiobiotin synthetase: bioD.
* Biotin => Biotinyl-5'-AMP. ATP + Biotin <=> Diphosphate + Biotinyl-5'-AMP (R01074, EC 6.3.4.15). Catalysed by BirA family transcriptional regulator, biotin operon repressor / biotin---[acetyl-CoA-carboxylase] ligase: VFMJ11_2544.
* Biotinyl-5'-AMP => Holo-[carboxylase]. Biotinyl-5'-AMP + Apo-[carboxylase] <=> AMP + Holo-[carboxylase] (R05145, EC 6.3.4.15). Catalysed by BirA family transcriptional regulator, biotin operon repressor / biotin---[acetyl-CoA-carboxylase] ligase: VFMJ11_2544.

## Compounds on the reference map, across all species
L-Lysine; Urea; Biotin; 7,8-Diaminononanoate; Pimeloyl-CoA; 8-Amino-7-oxononanoate; Malonyl-[acyl-carrier protein]; Biotinyl-CoA; Dethiobiotin; Pimelate; Biocytin; Biotinyl-5'-AMP; Holo-[carboxylase]; Malonyl-[acp] methyl ester; Pimeloyl-[acyl-carrier protein]; Pimeloyl-[acyl-carrier protein] methyl ester; 3-Ketoglutaryl-[acp] methyl ester; 3-Hydroxyglutaryl-[acp] methyl ester; Enoylglutaryl-[acp] methyl ester; Glutaryl-[acp] methyl ester; 3-Ketopimeloyl-[acp] methyl ester; 3-Hydroxypimeloyl-[acp] methyl ester; Enoylpimeloyl-[acp] methyl ester; Bisnorbiotin; Tetranorbiotin; Biotin sulfoxide; Biotin sulfone; Long-chain acyl-[acyl-carrier protein]

## Modules complete in this genome
* Biotin biosynthesis, pimeloyl-ACP/CoA => biotin (M00123)
